One subsystem of pAo_NRRL_471 (panAsp-GEM), a genome-scale metabolic model of Aspergillus oryzae: 15 reactions.

1. Ethanol plasma membrane transport
   ethanol [extracellular] <=> ethanol [cytoplasm]

2. Methanol plasma membrane transport
   methanol [extracellular] <=> methanol [cytoplasm]

3. Acetate plasma membrane transport
   acetate [extracellular] <=> acetate [cytoplasm]

4. Formate plasma membrane transport
   formate [extracellular] <=> formate [cytoplasm]

5. L-Lactate plasma membrane transport
   (S)-lactate [extracellular] <=> (S)-lactate [cytoplasm]

6. Lactate plasma membrane transport
   (R)-lactate [extracellular] <=> (R)-lactate [cytoplasm]

7. Pyruvate plasma membrane transport
   pyruvate [extracellular] <=> pyruvate [cytoplasm]

8. Succinate plasma membrane transport
   succinate [extracellular] <=> succinate [cytoplasm]

9. Malate plasma membrane transport
   (S)-malate [extracellular] <=> (S)-malate [cytoplasm]

10. 2-oxoglutarate plasma membrane transport
   2-oxoglutarate [extracellular] <=> 2-oxoglutarate [cytoplasm]

11. Citrate plasma membrane transport
   citrate [extracellular] <=> citrate [cytoplasm]

12. Fumarate plasma membrane transport
   fumarate [extracellular] <=> fumarate [cytoplasm]

13. Isocitrate plasma membrane transport
   isocitrate [extracellular] <=> isocitrate [cytoplasm]

14. Oxalate plasma membrane transport
   oxalate [extracellular] <=> oxalate [cytoplasm]

15. Oxaloacetate plasma membrane transport
   oxaloacetate [extracellular] <=> oxaloacetate [cytoplasm]

Subsystem: Transport, plasma membrane (Alcohols and acids)